A KEGG organism pathway
Organism: Streptomyces californicus (Prokaryotes > Bacteria > Actinomycetota > Streptomyces)
Derived from the reference map by orthology, which does not show that the pathway is active here.
Only part of this genome's gene assignments is listed here.

[Reactions]
  2-Hydroxy-5-methyl-1-naphthoate => 2,7-Dihydroxy-5-methyl-1-naphthoate. 2-Hydroxy-5-methyl-1-naphthoate + 2 Reduced ferredoxin + 2 H+ + Oxygen <=> 2,7-Dihydroxy-5-methyl-1-naphthoate + 2 Oxidized ferredoxin + H2O (R10796, EC 1.14.15.31). Catalysed by 2-hydroxy-5-methyl-1-naphthoate 7-hydroxylase: I6J39_02245, I6J39_02275, I6J39_20185, I6J39_30810.

The pathway described above: Biosynthesis of enediyne antibiotics - Streptomyces californicus
KEGG pathway scal01059
Class: Metabolism > Metabolism of terpenoids and polyketides
